Glycine biosynthesis in Clostridium chauvoei JF4335

Class: Amino-acid biosynthesis. Proteins placed by automatic annotation (unreviewed entries).

Sub-pathway: glycine from L-serine
Step 1 of 1: glycine hydroxymethyltransferase (EC 2.1.2.1). Genes: glyA (CCH01_16410, A0A1U6JGA6)
  (6R)-5,10-methylene-5,6,7,8-tetrahydrofolate + glycine + H2O = (6S)-5,6,7,8-tetrahydrofolate + L-serine [RHEA:15481]
